A KEGG organism pathway
Organism: Parastagonospora nodorum (Eukaryotes > Fungi > Ascomycetes > Dothideomycetes)
Genes are placed on KEGG's reference pathway by orthology. The organism may not use every step.

[Reaction sequence 1]
Step 1: D-Galacturonate => L-Galactonate. L-Galactonate + NADP+ <=> D-Galacturonate + NADPH + H+ (R07676, EC 1.1.1.365, 1.1.1.-). Catalysed by D-galacturonate reductase: SNOG_11735; D-galacturonate reductase: SNOG_07475. Alternatively: L-Galactonate + NAD+ <=> D-Galacturonate + NADH + H+ (R10565, EC 1.1.1.-). Catalysed by D-galacturonate reductase: SNOG_11735.
Step 2: L-Galactonate => 2-Dehydro-3-deoxy-L-galactonate. L-Galactonate <=> 2-Dehydro-3-deoxy-L-galactonate + H2O (R10532, EC 4.2.1.146). Catalysed by L-galactonate dehydratase: SNOG_13604.
Step 3: 2-Dehydro-3-deoxy-L-galactonate => L-Glyceraldehyde. 2-Dehydro-3-deoxy-L-galactonate <=> Pyruvate + L-Glyceraldehyde (R10550, EC 4.1.2.54). Catalysed by L-threo-3-deoxy-hexylosonate aldolase: SNOG_11734.
Step 4: L-Glyceraldehyde => Glycerol. L-Glyceraldehyde + NADPH + H+ <=> Glycerol + NADP+ (R10563, EC 1.1.1.372). Catalysed by L-glyceraldehyde reductase: SNOG_02188, SNOG_13518.

[Reaction sequence 2]
Step 1: Pectin => Pectate. Pectin + n H2O <=> n Methanol + Pectate (R02362, EC 3.1.1.11). Catalysed by pectinesterase: SNOG_12642.
Step 2: Pectate => Digalacturonate. Pectate + H2O <=> Digalacturonate + Pectate (R02360, EC 3.2.1.15). Catalysed by polygalacturonase: SNOG_14763, SNOG_15444.
Step 3: Digalacturonate => D-Galacturonate. Digalacturonate + H2O <=> 2 D-Galacturonate (R07413, EC 3.2.1.67). Catalysed by galacturan 1,4-alpha-galacturonidase: SNOG_00033, SNOG_13575.

[Further reactions]
beta-D-Glucuronoside => D-Glucuronate. H2O + beta-D-Glucuronoside <=> D-Glucuronate + Alcohol (R01478, EC 3.2.1.31). Catalysed by beta-glucuronidase: SNOG_15969.
D-Glucuronate <=> L-Gulonate. L-Gulonate + NADP+ <=> D-Glucuronate + NADPH + H+ (R01481, EC 1.1.1.2). Catalysed by alcohol dehydrogenase (NADP+): SNOG_06853, SNOG_15139, SNOG_15229, SNOG_15556, SNOG_16422.
L-Xylulose <=> Xylitol. Xylitol + NADP+ <=> L-Xylulose + NADPH + H+ (R01904, EC 1.1.1.10). Catalysed by L-xylulose reductase: SNOG_00425, SNOG_04803.
Xylitol <=> D-Xylulose. Xylitol + NAD+ <=> D-Xylulose + NADH + H+ (R01896, EC 1.1.1.14, 1.1.1.9). Catalysed by L-iditol 2-dehydrogenase: SNOG_13783; D-xylulose reductase: SNOG_11390, SNOG_14172.
D-Xylulose <=> D-Xylulose 5-phosphate. ATP + D-Xylulose <=> ADP + D-Xylulose 5-phosphate (R01639, EC 2.7.1.17). Catalysed by xylulokinase: SNOG_00277.
D-Glucose 1-phosphate => UDP-glucose. UTP + D-Glucose 1-phosphate <=> Diphosphate + UDP-glucose (R00289, EC 2.7.7.9). Catalysed by UTP--glucose-1-phosphate uridylyltransferase: SNOG_09845.
Xylitol <=> D-Xylose. Xylitol + NADP+ <=> D-Xylose + NADPH + H+ (R01431, EC 1.1.1.307, 1.1.1.431). Catalysed by D-xylose reductase: SNOG_12824.
D-Xylose => D-Xylonolactone. D-Xylose + NADP+ <=> D-Xylonolactone + NADPH + H+ (R01430, EC 1.1.1.179). Catalysed by dihydrodiol dehydrogenase / D-xylose 1-dehydrogenase (NADP): SNOG_03900.
D-Xylose => Xylitol. Xylitol + NAD+ <=> D-Xylose + NADH + H+ (R09477, EC 1.1.1.307, 1.1.1.430). Catalysed by D-xylose reductase: SNOG_12824.
Pectate => D-Galacturonate. Pectate + H2O <=> D-Galacturonate + Pectate (R01982, EC 3.2.1.15, 3.2.1.67). Catalysed by polygalacturonase: SNOG_14763, SNOG_15444; galacturan 1,4-alpha-galacturonidase: SNOG_00033, SNOG_13575.
Pectate => 4-(4-Deoxy-alpha-D-gluc-4-enuronosyl)-D-galacturonate. Pectate <=> 4-(4-Deoxy-alpha-D-gluc-4-enuronosyl)-D-galacturonate + Pectate (R02361, EC 4.2.2.2). Catalysed by pectate lyase: SNOG_05152, SNOG_13910; pectate lyase: SNOG_08189, SNOG_08289.
2-Dehydro-3-deoxy-D-gluconate <=> (4S)-4,6-Dihydroxy-2,5-dioxohexanoate. 2-Dehydro-3-deoxy-D-gluconate + NAD+ <=> (4S)-4,6-Dihydroxy-2,5-dioxohexanoate + NADH + H+ (R01542, EC 1.1.1.127). Catalysed by 2-dehydro-3-deoxy-D-gluconate 5-dehydrogenase: SNOG_07474 (SNOG_07473).
D-Ribulose 5-phosphate <=> D-Xylulose 5-phosphate (R01529, EC 5.1.3.1). Catalysed by ribulose-phosphate 3-epimerase: SNOG_15151.
D-Ribulose <=> D-Ribulose 5-phosphate. ATP + D-Ribulose <=> ADP + D-Ribulose 5-phosphate (R01526, EC 2.7.1.47). Catalysed by D-ribulokinase: SNOG_02558.
L-Arabitol <=> L-Xylulose. L-Arabitol + NAD+ <=> L-Xylulose + NADH + H+ (R01903, EC 1.1.1.12). Catalysed by L-arabinitol 4-dehydrogenase: SNOG_14274.
D-Arabitol <=> D-Ribulose. D-Arabitol + NAD+ <=> D-Ribulose + NADH + H+ (R07134, EC 1.1.1.250). Catalysed by D-arabinitol 2-dehydrogenase: SNOG_02807.
D-Arabitol <=> D-Xylulose. D-Arabitol + NADP+ <=> D-Xylulose + NADPH + H+ (R07143, EC 1.1.1.287). Catalysed by D-arabinitol dehydrogenase (NADP+): SNOG_10906.
D-Arabitol <=> D-Ribulose. D-Arabitol + NADP+ <=> D-Ribulose + NADPH + H+ (R07144, EC 1.1.1.287). Catalysed by D-arabinitol dehydrogenase (NADP+): SNOG_10906.

[Compounds on the reference map, across all species]
Pyruvate; 2-Oxoglutarate; UDP-glucose; D-Glucose 1-phosphate; Glycerone phosphate; Glycerol; UDP-glucuronate; D-Xylose; D-Glucuronate; D-Ribulose 5-phosphate; 2-Dehydro-3-deoxy-D-gluconate; D-Arabinose; D-Xylulose 5-phosphate; L-Arabinose; Glycolaldehyde; D-Ribulose; D-Xylulose; L-Xylulose; D-Galacturonate; Xylitol; 2,5-Dioxopentanoate; Pectate; Ribitol; D-Lyxose; D-Xylonate; L-Ribulose; D-Mannonate; L-Arabitol; D-Tagaturonate; 3-Dehydro-L-gulonate; Pectin; CDP-ribitol; L-Gulonate; D-Altronate; D-Fructuronate; D-Ribitol 5-phosphate; L-Ribulose 5-phosphate; L-Lyxose; D-Arabitol; D-Xylonolactone; Digalacturonate; L-Glyceraldehyde; D-Xylono-1,4-lactone; beta-D-Glucuronoside; L-Xylulose 5-phosphate; 2-Dehydro-3-deoxy-D-xylonate; 5-Dehydro-4-deoxy-D-glucuronate; (4S)-4,6-Dihydroxy-2,5-dioxohexanoate; (4R,5S)-4,5,6-Trihydroxy-2,3-dioxohexanoate; D-Glucuronate 1-phosphate; L-Xylonate; L-Lyxonate; 4-(4-Deoxy-alpha-D-gluc-4-enuronosyl)-D-galacturonate; L-Xylulose 1-phosphate; 3-Dehydro-L-gulonate 6-phosphate; L-Galactonate; 2-Dehydro-3-deoxy-L-galactonate; D-Ribulose 1-phosphate; 4-Deoxy-L-threo-hex-4-enopyranuronate

The pathway described above: Pentose and glucuronate interconversions - Parastagonospora nodorum
KEGG pathway pno00040
Class: Metabolism > Carbohydrate metabolism

[Modules complete in this genome]
Galacturonate degradation, fungi, galacturonate => glycerol (M00630)
Pectin degradation (M00081)

[Related pathways]
Glycolysis / Gluconeogenesis; Citrate cycle (TCA cycle); Pentose phosphate pathway; Galactose metabolism; Ascorbate and aldarate metabolism; Amino sugar and nucleotide sugar metabolism; Glycerolipid metabolism; Inositol phosphate metabolism; Riboflavin metabolism
